Organism: Linum usitatissimum
Source: FlaxCyc enzyme list, placed on PMN pathways by enzyme name (computationally predicted pathway/genome database)

Reactions in order:
1. H2O + D-myo-inositol (1,4,5)-trisphosphate => D-myo-inositol (1,4)-bisphosphate + phosphate (EC 3.1.3.56)
   enzyme: Ins(1,4,5)P3 5-phosphatase, encoded by LUS10003010.G, LUS10008330.G, LUS10011041.G, LUS10027073.G, LUS10040107.G
2. D-myo-inositol (1,4)-bisphosphate + H2O => phosphate + 1D-myo-inositol 4-monophosphate (EC 3.1.3.57)
   enzyme: inositol 1,4-bisphosphate 1-phosphatase, encoded by LUS10037677.G, LUS10015663.G, LUS10006739.G
3. 1D-myo-inositol 4-monophosphate + H2O => myo-inositol + phosphate (EC 3.1.3.25)
   no enzyme is linked to this step in the database

Genes (8): LUS10003010.G, LUS10008330.G, LUS10011041.G, LUS10027073.G, LUS10040107.G, LUS10037677.G, LUS10015663.G, LUS10006739.G

Pathway name: D-myo-inositol (1,4,5)-trisphosphate degradation

Identifier: PWY-6363
Pathway class: Cyclitol Degradation
Linked pathways: myo-inositol -> 3-phosphoinositide biosynthesis -> D-myo-inositol (1,4,5)-trisphosphate biosynthesis; D-myo-inositol (1,4,5)-trisphosphate -> D-myo-inositol (1,4,5)-trisphosphate biosynthesis
Evidence in the reference record: computational

Summary (from the reference record of this pathway):
Summary from MetaCyc: D-myo-inositol (1,4,5)-trisphosphate is a secondary messenger molecule used in signal transduction and lipid signaling in eukaryotic cells. It mediates the biological response of a large number of hormones and neurotransmitters in target cells by regulating calcium release from intracellular stores. D-myo-inositol (1,4,5)-trisphosphate is synthesized by hydrolysis of phosphatidylinositol 4,5-bisphosphate (PIP2), a phospholipid that is located in the plasma membrane, by the action of phospholipase C, as described in D-myo-inositol (1,4,5)-trisphosphate biosynthesis. Once formed, the levels of D-myo-inositol (1,4,5)-trisphosphate are tightly regulated by two mechanisms. In the first mechanism, which is described in this pathway, the compound is dephosphorylated in three successive steps, via D-myo-inositol (1,4)-bisphosphate and 1D-myo-inositol 4-monophosphate [PMID 6285891, 6095097], providing myo-inositol that can be recycled to the plasma membrane as posphatidylinositol. In the second mechanism, D-myo-inositol (1,4,5)-trisphosphate is phosphorylated further to generate additional phosphoinositol compounds, many of which play key roles in various cellular processes (see D-myo-inositol (1,3,4)-trisphosphate biosynthesis).
